Pathway: Acarbose and validamycin biosynthesis - Paradevosia tibetensis
KEGG pathway yti00525
Organism: Paradevosia tibetensis (Prokaryotes > Bacteria > Alphaproteobacteria > Paradevosia)
Genes are placed on KEGG's reference pathway by orthology. The organism may not use every step.
Class: Metabolism > Biosynthesis of other secondary metabolites

[Reactions]
D-Glucose 1-phosphate => dTDP-glucose. dTTP + D-Glucose 1-phosphate <=> Diphosphate + dTDP-glucose (R02328, EC 2.7.7.24). Catalysed by glucose-1-phosphate thymidylyltransferase: rfbA (FNA67_02075).
dTDP-glucose => dTDP-4-oxo-6-deoxy-D-glucose. dTDP-glucose <=> dTDP-4-oxo-6-deoxy-D-glucose + H2O (R06513, EC 4.2.1.46). Catalysed by dTDP-glucose 4,6-dehydratase: rfbB (FNA67_02080).
